RrC844_p6 targets (part 1 of 2)
Raphanus raphanistrum, PlantRegMap

Method: promoter scan with the factor's binding motif, no further support

Genes with the motif in their promoter (3991):
RrC3398_p3, RrC23855_p1, RrC16623_p2, RrC1176_p3, RrC8488_p1, RrC19560_p1, RrC2259_p1, RrC14265_p1, RrC1369_p2, RrC19606_p1, RrC30610_p1, RrC28388_p1, RrC1089_p3, RrC7544_p1, RrC129_p3, RrC10376_p3, RrC244_p2, RrC11136_p1, RrC2126_p3, RrC312_p4, RrC13873_p1, RrC5206_p1, RrC5991_p2, RrC25994_p2, RrC1055_p4,
RrC3058_p1, RrC1051_p5, RrC10190_p1, RrC5351_p1, RrC964_p1, RrC11379_p1, RrC3813_p4, RrC1268_p4, RrC193_p2, RrC1728_p2, RrC14736_p1, RrC10630_p1, RrC14992_p1, RrC6667_p3, RrC500_p6, RrC89_p2, RrC2842_p1, RrC1822_p2, RrC16179_p1, RrC266_p3, RrC9734_p2, RrC3274_p1, RrC1897_p3, RrC8554_p1, RrC4910_p3,
RrC6840_p3, RrC2829_p3, RrC5654_p2, RrC1364_p2, RrC8255_p1, RrC3341_p4, RrC538_p7, RrC272_p1, RrC610_p2, RrC20098_p1, RrC21883_p1, RrC1366_p3, RrC2881_p1, RrC10367_p1, RrC10087_p2, RrC7603_p1, RrC12826_p1, RrC1182_p2, RrC722_p2, RrC11248_p1, RrC1549_p2, RrC124_p1, RrC7220_p1, RrC3118_p1, RrC324_p7,
RrC621_p2, RrC12690_p2, RrC10363_p1, RrC7771_p1, RrC26050_p1, RrC7034_p4, RrC2222_p3, RrC1167_p1, RrC6094_p3, RrC1192_p4, RrC7339_p2, RrC1959_p4, RrC1620_p4, RrC4707_p2, RrC19078_p2, RrC1443_p1, RrC38805_p1, RrC15407_p1, RrC3696_p2, RrC2378_p4, RrC466_p7, RrC1073_p1, RrC2983_p1, RrC2971_p4, RrC25493_p1,
RrC9429_p2, RrC576_p1, RrC6461_p3, RrC5112_p3, RrC13165_p2, RrC3288_p3, RrC554_p7, RrC213_p4, RrC2430_p2, RrC2589_p2, RrC34824_p1, RrC555_p7, RrC10647_p2, RrC807_p3, RrC23553_p1, RrC27727_p1, RrC622_p4, RrC35616_p1, RrC11010_p1, RrC2196_p2, RrC502_p5, RrC2036_p2, RrC872_p2, RrC5792_p1, RrC568_p2,
RrC514_p5, RrC292_p5, RrC1282_p6, RrC3979_p1, RrC2364_p3, RrC1412_p2, RrC39240_p1, RrC24713_p1, RrC1755_p1, RrC3195_p1, RrC1924_p6, RrC938_p6, RrC32744_p1, RrC29_p2, RrC7745_p2, RrC2746_p2, RrC20115_p2, RrC32_p8, RrC1332_p3, RrC5319_p2, RrC6110_p1, RrC27623_p1, RrC2539_p4, RrC283_p9, RrC7544_p3,
RrC15309_p2, RrC6733_p2, RrC4663_p7, RrC1444_p2, RrC10689_p1, RrC5541_p4, RrC28604_p1, RrC1371_p3, RrC2413_p4, RrC11141_p2, RrC1047_p1, RrC53544_p1, RrC7687_p1, RrC2458_p6, RrC2076_p2, RrC17936_p1, RrC4719_p1, RrC318_p3, RrC17727_p1, RrC1884_p6, RrC12685_p3, RrC12189_p1, RrC2848_p3, RrC46174_p1, RrC1039_p3,
RrC116_p6, RrC25550_p1, RrC4700_p2, RrC2832_p2, RrC6858_p2, RrC958_p1, RrC4178_p3, RrC12857_p1, RrC6884_p1, RrC137_p4, RrC1987_p5, RrC10506_p1, RrC28167_p1, RrC184_p3, RrC13331_p1, RrC580_p2, RrC305_p2, RrC2260_p4, RrC8093_p1, RrC3139_p2, RrC9235_p1, RrC5535_p1, RrC20897_p1, RrC111_p10, RrC2503_p1,
RrC6307_p1, RrC11414_p1, RrC8815_p2, RrC527_p6, RrC2461_p4, RrC1172_p4, RrC636_p6, RrC977_p3, RrC289_p6, RrC6188_p1, RrC7681_p1, RrC1750_p3, RrC5376_p3, RrC1250_p1, RrC14200_p1, RrC3084_p1, RrC1911_p5, RrC48_p17, RrC34573_p1, RrC30642_p1, RrC8549_p1, RrC499_p5, RrC370_p6, RrC13641_p1, RrC35724_p1,
RrC8309_p1, RrC617_p8, RrC9123_p2, RrC444_p1, RrC9391_p1, RrC396_p5, RrC155_p3, RrC29972_p1, RrC3181_p2, RrC8309_p2, RrC421_p9, RrC37_p2, RrC7573_p1, RrC339_p6, RrC3075_p1, RrC3775_p3, RrC17675_p1, RrC22041_p1, RrC951_p8, RrC4318_p2, RrC19260_p3, RrC906_p3, RrC1105_p2, RrC14090_p1, RrC896_p1,
RrC1080_p2, RrC23405_p1, RrC4109_p2, RrC5781_p3, RrC2403_p1, RrC4470_p2, RrC2058_p1, RrC985_p2, RrC1370_p3, RrC4855_p2, RrC23906_p1, RrC7358_p2, RrC4371_p1, RrC50615_p1, RrC1397_p4, RrC13609_p2, RrC597_p4, RrC4764_p2, RrC4283_p1, RrC922_p1, RrC21279_p1, RrC1635_p2, RrC246_p5, RrC3679_p3, RrC6508_p4,
RrC6670_p3, RrC24234_p1, RrC2785_p1, RrC8524_p1, RrC26309_p1, RrC21383_p1, RrC1919_p4, RrC3761_p1, RrC777_p7, RrC18_p2, RrC2003_p3, RrC2146_p4, RrC101_p7, RrC8258_p1, RrC18747_p2, RrC5608_p1, RrC5675_p2, RrC13_p11, RrC6597_p1, RrC417_p3, RrC1352_p2, RrC605_p4, RrC22785_p1, RrC4306_p1, RrC2122_p3,
RrC17833_p1, RrC3568_p3, RrC11446_p1, RrC7336_p1, RrC7261_p4, RrC1865_p4, RrC3270_p2, RrC21754_p1, RrC1203_p3, RrC3906_p3, RrC6642_p3, RrC4883_p1, RrC10330_p1, RrC15_p5, RrC902_p2, RrC5009_p2, RrC51575_p1, RrC741_p5, RrC144_p5, RrC4222_p3, RrC404_p4, RrC6974_p2, RrC1947_p3, RrC9847_p2, RrC700_p2,
RrC3288_p2, RrC2861_p1, RrC1461_p6, RrC19853_p1, RrC16189_p1, RrC2630_p3, RrC3077_p3, RrC28179_p1, RrC3488_p3, RrC2093_p4, RrC637_p4, RrC2088_p1, RrC4497_p1, RrC5401_p3, RrC413_p9, RrC3120_p2, RrC22006_p1, RrC100_p4, RrC673_p4, RrC7511_p1, RrC3962_p5, RrC434_p3, RrC4346_p1, RrC8031_p2, RrC9191_p1,
RrC98_p13, RrC23610_p1, RrC148_p1, RrC538_p2, RrC265_p1, RrC4505_p3, RrC20661_p1, RrC16521_p1, RrC20502_p1, RrC2070_p1, RrC4029_p1, RrC415_p5, RrC6734_p2, RrC34807_p1, RrC10182_p2, RrC13129_p1, RrC13988_p2, RrC29894_p1, RrC3475_p5, RrC32435_p1, RrC14324_p2, RrC10090_p1, RrC150_p5, RrC11574_p3, RrC11789_p1,
RrC8981_p1, RrC314_p2, RrC30817_p1, RrC21578_p1, RrC2887_p2, RrC7678_p1, RrC2115_p4, RrC1731_p1, RrC9602_p1, RrC17951_p1, RrC19941_p2, RrC2786_p3, RrC8958_p2, RrC864_p6, RrC1561_p2, RrC1019_p3, RrC13208_p2, RrC3550_p1, RrC3583_p1, RrC6968_p2, RrC5553_p1, RrC233_p4, RrC14975_p1, RrC5393_p3, RrC4686_p1,
RrC824_p6, RrC1277_p2, RrC931_p4, RrC658_p4, RrC693_p6, RrC279_p5, RrC111_p1, RrC2584_p2, RrC3507_p4, RrC1053_p5, RrC7921_p5, RrC1026_p4, RrC23776_p1, RrC4518_p1, RrC8244_p1, RrC4161_p2, RrC660_p1, RrC753_p2, RrC36215_p1, RrC2786_p1, RrC13466_p3, RrC2249_p3, RrC6092_p1, RrC7272_p2, RrC3846_p2,
RrC2016_p1, RrC1061_p3, RrC18862_p1, RrC156_p15, RrC3914_p1, RrC2259_p5, RrC2304_p1, RrC11205_p2, RrC213_p3, RrC10626_p2, RrC33273_p1, RrC16243_p1, RrC10895_p1, RrC12396_p2, RrC9587_p1, RrC12960_p1, RrC11488_p3, RrC292_p10, RrC15748_p2, RrC2213_p2, RrC6323_p2, RrC14215_p2, RrC12614_p1, RrC1046_p7, RrC116_p5,
RrC1311_p3, RrC1672_p2, RrC6123_p2, RrC4393_p4, RrC1627_p3, RrC476_p1, RrC1746_p1, RrC4728_p1, RrC11645_p1, RrC6123_p1, RrC683_p1, RrC6073_p2, RrC331_p5, RrC2267_p4, RrC6204_p1, RrC2832_p3, RrC1933_p1, RrC7274_p1, RrC21691_p1, RrC339_p7, RrC7764_p1, RrC25730_p1, RrC1758_p8, RrC482_p4, RrC12401_p1,
RrC8105_p1, RrC283_p7, RrC8905_p2, RrC302_p7, RrC17216_p2, RrC19229_p1, RrC2713_p5, RrC2344_p4, RrC3653_p1, RrC15145_p1, RrC205_p1, RrC671_p2, RrC2098_p3, RrC308_p6, RrC13_p6, RrC97_p6, RrC3998_p3, RrC3384_p1, RrC1186_p2, RrC23120_p1, RrC1244_p5, RrC4286_p2, RrC66_p5, RrC6237_p1, RrC8247_p3,
RrC67_p7, RrC7181_p1, RrC2615_p1, RrC7817_p2, RrC1508_p1, RrC377_p9, RrC6909_p1, RrC14523_p1, RrC5854_p5, RrC7516_p1, RrC5482_p3, RrC11325_p1, RrC13671_p1, RrC10185_p2, RrC4958_p5, RrC32587_p1, RrC2634_p5, RrC9917_p2, RrC272_p6, RrC955_p2, RrC8146_p2, RrC15540_p1, RrC4270_p3, RrC1308_p4, RrC12283_p3,
RrC12216_p1, RrC10654_p3, RrC9253_p1, RrC9014_p1, RrC1897_p5, RrC8820_p2, RrC281_p9, RrC5342_p1, RrC10244_p1, RrC4313_p1, RrC1584_p3, RrC15106_p1, RrC10929_p3, RrC23087_p1, RrC7568_p4, RrC11450_p1, RrC11937_p2, RrC14893_p1, RrC353_p7, RrC12390_p1, RrC3911_p1, RrC6259_p2, RrC513_p4, RrC2303_p2, RrC854_p4,
RrC19533_p1, RrC17697_p2, RrC7138_p2, RrC6691_p2, RrC21973_p1, RrC2793_p1, RrC11938_p1, RrC293_p2, RrC9328_p2, RrC12783_p1, RrC976_p2, RrC2333_p3, RrC2612_p1, RrC6009_p2, RrC5941_p3, RrC13419_p1, RrC701_p3, RrC4604_p2, RrC451_p4, RrC4069_p2, RrC1307_p7, RrC18312_p2, RrC116_p4, RrC205_p10, RrC801_p5,
RrC1103_p2, RrC2926_p1, RrC36735_p1, RrC3395_p1, RrC754_p8, RrC126_p7, RrC1643_p2, RrC2090_p5, RrC55_p4, RrC13806_p1, RrC5057_p1, RrC291_p4, RrC7478_p3, RrC37043_p1, RrC5370_p2, RrC28968_p1, RrC1005_p2, RrC2600_p6, RrC92_p4, RrC5578_p2, RrC3173_p3, RrC1125_p3, RrC2055_p7, RrC5629_p1, RrC81_p3,
RrC7114_p2, RrC2371_p2, RrC8943_p2, RrC1967_p3, RrC7604_p1, RrC438_p5, RrC2383_p2, RrC14503_p1, RrC1179_p2, RrC456_p7, RrC6456_p2, RrC19442_p1, RrC859_p3, RrC1427_p3, RrC9508_p2, RrC18878_p1, RrC3799_p2, RrC183_p8, RrC2647_p2, RrC9910_p1, RrC7858_p1, RrC11120_p2, RrC4408_p2, RrC11958_p2, RrC28669_p1,
RrC82_p3, RrC715_p3, RrC17746_p1, RrC2688_p1, RrC13725_p1, RrC2832_p1, RrC14146_p2, RrC5996_p3, RrC20701_p1, RrC27675_p1, RrC244_p8, RrC445_p4, RrC530_p1, RrC6374_p1, RrC12367_p1, RrC17113_p1, RrC9359_p1, RrC142_p8, RrC4019_p1, RrC4102_p2, RrC4741_p3, RrC2205_p5, RrC16523_p1, RrC8713_p1, RrC2452_p4,
RrC4000_p1, RrC671_p3, RrC6979_p1, RrC2380_p3, RrC27732_p1, RrC5301_p1, RrC8095_p2, RrC14798_p1, RrC3605_p2, RrC3859_p1, RrC273_p4, RrC1548_p6, RrC164_p6, RrC69_p1, RrC6315_p1, RrC8404_p1, RrC3389_p2, RrC9133_p3, RrC4302_p3, RrC17138_p2, RrC4885_p3, RrC6044_p1, RrC15551_p2, RrC34245_p1, RrC3372_p1,
RrC2668_p3, RrC26685_p2, RrC3530_p2, RrC3115_p4, RrC907_p3, RrC35441_p1, RrC7189_p1, RrC954_p3, RrC10371_p1, RrC55_p11, RrC376_p4, RrC7672_p2, RrC6439_p3, RrC27015_p1, RrC5306_p2, RrC10133_p1, RrC6084_p1, RrC19481_p1, RrC1852_p7, RrC1672_p3, RrC3114_p4, RrC7_p9, RrC10108_p1, RrC869_p1, RrC411_p3,
RrC6770_p1, RrC62886_p1, RrC13155_p1, RrC10075_p1, RrC21986_p1, RrC21948_p1, RrC3196_p1, RrC5845_p1, RrC1172_p2, RrC7580_p1, RrC724_p3, RrC6508_p3, RrC2973_p2, RrC4724_p1, RrC1018_p2, RrC1946_p4, RrC7310_p1, RrC10993_p1, RrC10345_p1, RrC4692_p1, RrC53923_p1, RrC8777_p2, RrC2_p12, RrC1853_p9, RrC847_p1,
RrC4870_p1, RrC791_p3, RrC990_p1, RrC159_p1, RrC7463_p5, RrC6_p5, RrC5839_p1, RrC10196_p3, RrC40370_p1, RrC418_p4, RrC12434_p1, RrC169_p10, RrC3343_p3, RrC38086_p1, RrC7921_p1, RrC1077_p4, RrC290_p7, RrC10438_p3, RrC10515_p1, RrC174_p12, RrC18221_p1, RrC23075_p1, RrC37217_p1, RrC654_p4, RrC3601_p5,
RrC173_p2, RrC9633_p1, RrC427_p3, RrC2301_p3, RrC7901_p1, RrC2506_p1, RrC6288_p2, RrC13900_p1, RrC38_p10, RrC19931_p1, RrC2013_p3, RrC6185_p1, RrC17019_p1, RrC2871_p1, RrC1121_p7, RrC6078_p2, RrC12904_p1, RrC5943_p1, RrC1075_p2, RrC14216_p1, RrC12803_p2, RrC45_p14, RrC4995_p1, RrC126_p5, RrC2593_p3,
RrC3225_p2, RrC2296_p1, RrC95_p6, RrC8043_p2, RrC1940_p3, RrC1743_p6, RrC1530_p1, RrC2907_p1, RrC3923_p1, RrC1328_p1, RrC7114_p1, RrC7859_p1, RrC29151_p1, RrC14454_p1, RrC9086_p2, RrC2481_p3, RrC1388_p2, RrC3249_p2, RrC15458_p1, RrC3356_p3, RrC10305_p1, RrC1852_p4, RrC2620_p3, RrC27111_p1, RrC8263_p1,
RrC317_p5, RrC8706_p1, RrC21836_p1, RrC12512_p1, RrC7467_p1, RrC731_p4, RrC214_p6, RrC14553_p1, RrC3508_p2, RrC1390_p4, RrC4410_p2, RrC24749_p1, RrC1038_p2, RrC13350_p1, RrC340_p9, RrC698_p2, RrC1579_p2, RrC15693_p1, RrC10342_p1, RrC10393_p2, RrC772_p3, RrC693_p5, RrC87_p13, RrC8085_p2, RrC5996_p2,
RrC9555_p1, RrC1660_p6, RrC864_p2, RrC3770_p1, RrC385_p9, RrC7780_p1, RrC9648_p1, RrC281_p2, RrC3601_p1, RrC776_p5, RrC693_p4, RrC2030_p6, RrC17659_p1, RrC409_p5, RrC6186_p2, RrC780_p6, RrC18181_p1, RrC24330_p1, RrC7765_p3, RrC56176_p1, RrC1145_p3, RrC7556_p1, RrC21753_p1, RrC8129_p2, RrC3312_p1,
RrC26964_p1, RrC16910_p2, RrC5416_p4, RrC5282_p3, RrC1342_p3, RrC488_p3, RrC22846_p1, RrC1797_p1, RrC304_p3, RrC9908_p2, RrC6999_p2, RrC5157_p2, RrC2123_p2, RrC2099_p5, RrC11005_p1, RrC8522_p2, RrC7357_p1, RrC798_p4, RrC10753_p1, RrC4414_p3, RrC2922_p1, RrC190_p2, RrC2295_p3, RrC60_p9, RrC1162_p3,
RrC164_p7, RrC3193_p1, RrC58852_p1, RrC2546_p4, RrC5514_p1, RrC5795_p4, RrC17603_p1, RrC13274_p2, RrC161_p5, RrC4253_p4, RrC6187_p1, RrC5424_p1, RrC10313_p1, RrC11741_p2, RrC33973_p1, RrC809_p4, RrC2236_p1, RrC332_p1, RrC7793_p1, RrC21502_p1, RrC7886_p1, RrC5350_p2, RrC801_p6, RrC7235_p2, RrC1049_p6,
RrC6324_p1, RrC61553_p1, RrC186_p4, RrC4760_p2, RrC9510_p2, RrC5157_p3, RrC5800_p2, RrC11712_p1, RrC115_p6, RrC1818_p3, RrC1347_p1, RrC5147_p2, RrC29074_p1, RrC12036_p1, RrC1990_p1, RrC233_p2, RrC5351_p2, RrC7919_p1, RrC977_p4, RrC538_p6, RrC1841_p5, RrC3541_p1, RrC4103_p1, RrC279_p6, RrC7962_p1,
RrC15743_p1, RrC7852_p3, RrC3163_p1, RrC9105_p2, RrC437_p1, RrC1757_p5, RrC3988_p1, RrC5980_p1, RrC5744_p1, RrC18003_p1, RrC9424_p2, RrC3393_p1, RrC3020_p2, RrC29517_p1, RrC15565_p1, RrC489_p5, RrC6207_p1, RrC10242_p1, RrC41836_p1, RrC984_p2, RrC61688_p1, RrC14186_p3, RrC25516_p1, RrC5125_p2, RrC7133_p2,
RrC6012_p1, RrC1984_p3, RrC2814_p1, RrC24659_p1, RrC28020_p1, RrC12153_p1, RrC2603_p3, RrC4676_p4, RrC49544_p1, RrC2013_p4, RrC4665_p5, RrC8584_p1, RrC1472_p4, RrC380_p14, RrC13472_p2, RrC1519_p2, RrC1737_p1, RrC2903_p1, RrC8564_p3, RrC6195_p2, RrC8736_p1, RrC15765_p2, RrC4893_p1, RrC3025_p1, RrC7081_p1,
RrC163_p5, RrC6849_p2, RrC8776_p1, RrC14844_p1, RrC2395_p4, RrC3986_p1, RrC23940_p1, RrC7818_p3, RrC2979_p2, RrC11795_p1, RrC31307_p1, RrC10259_p2, RrC337_p3, RrC6933_p1, RrC1909_p1, RrC250_p3, RrC3551_p3, RrC29168_p1, RrC4717_p2, RrC1853_p2, RrC313_p12, RrC1534_p3, RrC10480_p2, RrC3362_p4, RrC10709_p1,
RrC16304_p2, RrC2403_p4, RrC9205_p3, RrC3572_p2, RrC1440_p1, RrC198_p6, RrC9293_p1, RrC19_p2, RrC6439_p2, RrC7012_p2, RrC40946_p1, RrC3311_p1, RrC18696_p1, RrC2945_p3, RrC7981_p1, RrC2608_p2, RrC2332_p4, RrC1165_p6, RrC1454_p7, RrC1654_p3, RrC919_p2, RrC4949_p3, RrC728_p4, RrC5975_p2, RrC20243_p1,
RrC860_p3, RrC4847_p1, RrC14827_p2, RrC6734_p3, RrC357_p8, RrC11987_p1, RrC5305_p1, RrC11096_p1, RrC19851_p1, RrC2282_p4, RrC7167_p2, RrC5167_p3, RrC3450_p2, RrC128_p2, RrC792_p3, RrC1356_p2, RrC19747_p2, RrC20249_p1, RrC3_p10, RrC1728_p1, RrC178_p9, RrC1044_p2, RrC8311_p1, RrC1537_p1, RrC5163_p2,
RrC12439_p1, RrC6626_p1, RrC1905_p3, RrC10350_p1, RrC5139_p1, RrC12488_p1, RrC1682_p6, RrC1083_p1, RrC1822_p4, RrC3579_p2, RrC962_p5, RrC2445_p2, RrC9172_p1, RrC19662_p1, RrC2537_p4, RrC4097_p1, RrC34315_p1, RrC12888_p2, RrC734_p1, RrC27608_p1, RrC11855_p1, RrC5007_p2, RrC1198_p2, RrC781_p2, RrC7531_p3,
RrC623_p5, RrC199_p3, RrC23761_p1, RrC1777_p4, RrC20854_p1, RrC933_p4, RrC3821_p2, RrC602_p4, RrC10982_p1, RrC6417_p1, RrC2622_p2, RrC7569_p4, RrC537_p1, RrC6107_p3, RrC1522_p1, RrC5447_p2, RrC21783_p1, RrC7404_p2, RrC8594_p1, RrC2153_p2, RrC13325_p2, RrC382_p8, RrC5385_p1, RrC2669_p3, RrC15962_p2,
RrC243_p1, RrC3875_p2, RrC157_p2, RrC620_p3, RrC15402_p1, RrC1310_p6, RrC3402_p3, RrC79_p2, RrC621_p3, RrC858_p2, RrC9026_p4, RrC10832_p1, RrC15209_p1, RrC4289_p4, RrC616_p3, RrC20866_p1, RrC1853_p1, RrC7390_p2, RrC110_p4, RrC2341_p2, RrC139_p4, RrC4478_p2, RrC641_p5, RrC13220_p2, RrC8186_p2,
RrC13854_p1, RrC2673_p2, RrC10347_p1, RrC1406_p1, RrC17518_p2, RrC2848_p2, RrC4480_p1, RrC489_p1, RrC501_p4, RrC13554_p1, RrC1014_p2, RrC25279_p1, RrC10250_p1, RrC1284_p7, RrC1531_p2, RrC1033_p1, RrC1941_p3, RrC978_p3, RrC12335_p1, RrC377_p7, RrC19555_p1, RrC43859_p1, RrC2964_p2, RrC26613_p1, RrC340_p10,
RrC2086_p3, RrC4140_p1, RrC4122_p3, RrC8196_p1, RrC27577_p1, RrC7941_p3, RrC14123_p2, RrC1198_p6, RrC5533_p1, RrC5799_p2, RrC28757_p2, RrC12151_p1, RrC9552_p2, RrC2403_p3, RrC1712_p5, RrC965_p4, RrC321_p4, RrC13382_p1, RrC21618_p1, RrC210_p8, RrC377_p10, RrC528_p3, RrC802_p2, RrC42_p2, RrC4286_p1,
RrC8427_p2, RrC18022_p1, RrC729_p3, RrC14827_p1, RrC862_p1, RrC1152_p3, RrC5793_p3, RrC18792_p1, RrC5286_p2, RrC5130_p1, RrC17582_p2, RrC18984_p1, RrC5979_p3, RrC9716_p1, RrC1758_p5, RrC21704_p1, RrC23081_p1, RrC19260_p2, RrC38_p1, RrC444_p3, RrC2288_p2, RrC3222_p4, RrC36677_p1, RrC2269_p5, RrC8749_p2,
RrC7918_p1, RrC41192_p1, RrC61_p9, RrC4395_p1, RrC914_p2, RrC10560_p1, RrC11912_p1, RrC7443_p3, RrC16149_p1, RrC9001_p1, RrC938_p3, RrC9136_p1, RrC8051_p3, RrC2538_p2, RrC779_p7, RrC20908_p1, RrC6347_p1, RrC860_p1, RrC256_p6, RrC11868_p1, RrC5226_p1, RrC5022_p2, RrC5201_p1, RrC492_p1, RrC6336_p1,
RrC2413_p3, RrC738_p4, RrC2744_p2, RrC315_p8, RrC563_p9, RrC21125_p1, RrC1046_p5, RrC9389_p1, RrC579_p2, RrC2906_p4, RrC5382_p2, RrC49_p6, RrC22350_p1, RrC7202_p1, RrC10720_p1, RrC63970_p1, RrC1130_p5, RrC3203_p2, RrC8686_p1, RrC15522_p1, RrC6051_p4, RrC13928_p1, RrC3253_p6, RrC6929_p2, RrC7148_p2,
RrC238_p5, RrC11550_p1, RrC1717_p5, RrC1459_p2, RrC4869_p2, RrC356_p4, RrC4673_p1, RrC6770_p2, RrC3_p14, RrC847_p5, RrC23733_p1, RrC1326_p2, RrC1799_p1, RrC7661_p2, RrC4917_p3, RrC546_p1, RrC5510_p3, RrC8943_p1, RrC18921_p1, RrC3386_p1, RrC684_p5, RrC1155_p2, RrC36_p4, RrC1478_p1, RrC1609_p2,
RrC1998_p1, RrC3097_p2, RrC13658_p1, RrC10274_p1, RrC19001_p1, RrC14656_p2, RrC467_p3, RrC2306_p1, RrC11259_p2, RrC2218_p3, RrC8634_p1, RrC10626_p1, RrC5161_p2, RrC4421_p2, RrC24333_p1, RrC353_p3, RrC8205_p1, RrC583_p2, RrC7248_p3, RrC9466_p2, RrC110_p8, RrC77_p11, RrC32_p9, RrC2190_p4, RrC210_p12,
RrC1854_p4, RrC347_p3, RrC33619_p1, RrC5095_p3, RrC779_p6, RrC1695_p2, RrC2912_p5, RrC14779_p2, RrC12902_p1, RrC4416_p4, RrC3910_p2, RrC18312_p1, RrC2095_p5, RrC7798_p1, RrC3923_p4, RrC463_p2, RrC2647_p3, RrC418_p1, RrC6468_p1, RrC8188_p2, RrC2236_p2, RrC12687_p1, RrC414_p9, RrC365_p2, RrC3760_p1,
RrC3615_p1, RrC2118_p3, RrC6782_p2, RrC3779_p1, RrC19395_p1, RrC829_p5, RrC14309_p1, RrC1476_p5, RrC2923_p5, RrC25594_p1, RrC1077_p3, RrC602_p2, RrC13664_p1, RrC6036_p1, RrC246_p4, RrC1390_p2, RrC6798_p2, RrC824_p5, RrC1193_p2, RrC447_p3, RrC8002_p1, RrC71_p4, RrC174_p4, RrC685_p2, RrC1376_p1,
RrC9201_p2, RrC5021_p1, RrC24893_p1, RrC192_p10, RrC457_p4, RrC6816_p1, RrC4986_p3, RrC9585_p1, RrC25567_p1, RrC10211_p2, RrC18597_p1, RrC6553_p1, RrC3333_p3, RrC17502_p1, RrC517_p3, RrC38_p11, RrC417_p2, RrC5638_p1, RrC7731_p3, RrC419_p5, RrC28988_p1, RrC14814_p1, RrC923_p2, RrC2858_p2, RrC173_p12,
RrC15786_p1, RrC392_p5, RrC4501_p1, RrC8918_p1, RrC9316_p2, RrC2727_p1, RrC1526_p3, RrC13267_p1, RrC3512_p2, RrC918_p7, RrC4289_p2, RrC24686_p1, RrC1707_p2, RrC428_p3, RrC59_p1, RrC5128_p2, RrC3507_p2, RrC778_p4, RrC17951_p2, RrC21645_p1, RrC13052_p1, RrC5424_p3, RrC354_p3, RrC57_p6, RrC5486_p4,
RrC8734_p2, RrC29633_p1, RrC21295_p1, RrC4295_p1, RrC40016_p1, RrC6071_p1, RrC6213_p2, RrC2871_p2, RrC2663_p5, RrC9405_p1, RrC3919_p2, RrC804_p6, RrC4462_p3, RrC1427_p1, RrC12102_p1, RrC155_p2, RrC6932_p2, RrC2090_p1, RrC1134_p1, RrC230_p1, RrC2110_p3, RrC836_p7, RrC6004_p1, RrC5326_p1, RrC13965_p1,
RrC3454_p4, RrC2108_p4, RrC2307_p1, RrC454_p2, RrC568_p6, RrC1214_p2, RrC4855_p1, RrC1197_p5, RrC411_p4, RrC915_p2, RrC11_p9, RrC2697_p3, RrC7031_p1, RrC6330_p1, RrC1548_p5, RrC857_p5, RrC170_p2, RrC7873_p1, RrC257_p10, RrC3494_p2, RrC41997_p1, RrC19991_p1, RrC760_p6, RrC9379_p1, RrC19479_p1,
RrC12369_p1, RrC2102_p4, RrC10864_p2, RrC6722_p1, RrC5282_p1, RrC1930_p5, RrC4732_p1, RrC623_p2, RrC13909_p1, RrC2365_p2, RrC6653_p1, RrC506_p7, RrC6180_p4, RrC8516_p1, RrC14388_p1, RrC11784_p1, RrC908_p5, RrC18165_p1, RrC433_p3, RrC4823_p2, RrC12505_p1, RrC8000_p1, RrC19651_p1, RrC19826_p1, RrC10170_p1,
RrC31026_p1, RrC31193_p1, RrC6601_p1, RrC10803_p1, RrC4039_p4, RrC823_p5, RrC356_p2, RrC13064_p2, RrC25927_p1, RrC3_p2, RrC37965_p1, RrC4239_p3, RrC2818_p2, RrC20729_p1, RrC12742_p1, RrC2096_p3, RrC28046_p1, RrC2490_p1, RrC1287_p2, RrC7753_p1, RrC2536_p2, RrC3047_p3, RrC6071_p2, RrC2899_p4, RrC4430_p2,
RrC5110_p2, RrC4091_p1, RrC5585_p3, RrC74_p4, RrC466_p1, RrC12835_p1, RrC35368_p1, RrC3704_p3, RrC13312_p1, RrC6465_p1, RrC826_p5, RrC883_p3, RrC4090_p3, RrC370_p3, RrC811_p2, RrC632_p2, RrC5410_p1, RrC596_p3, RrC2404_p2, RrC5341_p1, RrC2539_p3, RrC7531_p2, RrC2759_p3, RrC682_p2, RrC20029_p2,
RrC6610_p1, RrC7_p13, RrC3598_p3, RrC645_p1, RrC10890_p3, RrC4621_p1, RrC2640_p2, RrC18649_p1, RrC5551_p1, RrC26376_p1, RrC1156_p6, RrC7159_p3, RrC1878_p3, RrC606_p8, RrC595_p6, RrC11530_p2, RrC1433_p2, RrC716_p2, RrC46_p3, RrC173_p1, RrC1686_p3, RrC299_p11, RrC12510_p2, RrC29602_p1, RrC4840_p2,
RrC1_p12, RrC286_p9, RrC349_p5, RrC13595_p2, RrC9368_p2, RrC3774_p1, RrC111_p3, RrC45998_p1, RrC4558_p3, RrC5791_p3, RrC8548_p1, RrC530_p4, RrC3723_p2, RrC11023_p1, RrC13679_p1, RrC1873_p3, RrC6099_p1, RrC639_p2, RrC565_p6, RrC1173_p2, RrC6146_p3, RrC14741_p2, RrC7_p15, RrC4847_p2, RrC6768_p1,
RrC2959_p3, RrC14167_p3, RrC300_p3, RrC2193_p2, RrC87_p16, RrC3105_p3, RrC3662_p1, RrC2477_p4, RrC2944_p1, RrC15555_p1, RrC829_p1, RrC14433_p1, RrC9106_p2, RrC283_p5, RrC19520_p1, RrC5703_p2, RrC3210_p2, RrC1634_p5, RrC22_p2, RrC11993_p2, RrC1993_p3, RrC23220_p1, RrC190_p1, RrC1778_p1, RrC18331_p1,
RrC106_p3, RrC16110_p1, RrC22060_p2, RrC3367_p4, RrC1092_p2, RrC50568_p1, RrC33177_p1, RrC24742_p1, RrC14083_p1, RrC5783_p1, RrC34630_p1, RrC99_p6, RrC2625_p5, RrC13825_p2, RrC14624_p1, RrC36_p2, RrC4846_p4, RrC7048_p1, RrC6463_p3, RrC2793_p2, RrC896_p2, RrC4210_p1, RrC20603_p1, RrC6880_p2, RrC696_p5,
RrC8624_p1, RrC949_p6, RrC15452_p2, RrC12661_p1, RrC17048_p1, RrC12511_p2, RrC15235_p1, RrC865_p1, RrC3144_p4, RrC4677_p1, RrC8852_p1, RrC2184_p1, RrC15939_p2, RrC1281_p5, RrC13062_p1, RrC6799_p1, RrC9_p7, RrC2908_p3, RrC1287_p5, RrC16073_p1, RrC908_p7, RrC6560_p1, RrC11865_p1, RrC1074_p1, RrC451_p9,
RrC3686_p2, RrC10450_p1, RrC6369_p2, RrC2018_p3, RrC5920_p1, RrC2551_p2, RrC300_p6, RrC16292_p1, RrC439_p5, RrC1022_p1, RrC14948_p1, RrC160_p4, RrC12146_p1, RrC2952_p1, RrC6631_p1, RrC1246_p6, RrC213_p9, RrC2203_p2, RrC174_p6, RrC1454_p5, RrC18986_p1, RrC971_p2, RrC2870_p1, RrC8334_p1, RrC642_p1,
RrC13554_p2, RrC7430_p1, RrC108_p6, RrC6584_p2, RrC4354_p1, RrC1804_p1, RrC2247_p1, RrC1244_p3, RrC117_p10, RrC392_p3, RrC4433_p3, RrC12225_p1, RrC2183_p1, RrC2040_p1, RrC4834_p2, RrC218_p12, RrC5521_p1, RrC3134_p3, RrC1147_p3, RrC1150_p2, RrC740_p4, RrC1259_p5, RrC8603_p2, RrC1549_p4, RrC390_p8,
RrC415_p2, RrC16657_p1, RrC1035_p3, RrC852_p5, RrC2001_p5, RrC3945_p4, RrC1544_p6, RrC3347_p3, RrC789_p1, RrC4436_p1, RrC652_p4, RrC808_p3, RrC23392_p1, RrC36415_p1, RrC1435_p2, RrC182_p4, RrC600_p6, RrC4994_p2, RrC7604_p3, RrC928_p4, RrC302_p1, RrC46531_p1, RrC606_p10, RrC11213_p1, RrC2299_p1,
RrC10253_p1, RrC4554_p2, RrC845_p5, RrC1351_p6, RrC9312_p1, RrC4491_p1, RrC26209_p1, RrC774_p1, RrC2008_p7, RrC21647_p1, RrC17325_p3, RrC18539_p1, RrC9060_p2, RrC3561_p3, RrC7837_p2, RrC17922_p1, RrC2531_p4, RrC5315_p4, RrC6244_p1, RrC10087_p1, RrC2894_p4, RrC48_p3, RrC9440_p3, RrC34956_p1, RrC397_p6,
RrC22509_p1, RrC5873_p1, RrC1580_p4, RrC4217_p1, RrC1902_p4, RrC1184_p4, RrC4766_p4, RrC18904_p1, RrC7904_p1, RrC9317_p1, RrC14257_p1, RrC123_p1, RrC643_p1, RrC7568_p2, RrC495_p5, RrC651_p2, RrC5703_p1, RrC31098_p1, RrC60858_p1, RrC360_p1, RrC6284_p3, RrC582_p2, RrC15589_p1, RrC367_p2, RrC4587_p1,
RrC650_p8, RrC3147_p4, RrC13538_p1, RrC1135_p1, RrC2024_p4, RrC3253_p4, RrC1459_p5, RrC283_p10, RrC5839_p3, RrC246_p2, RrC5338_p2, RrC1826_p3, RrC19227_p1, RrC2944_p4, RrC3952_p3, RrC44348_p1, RrC18821_p1, RrC25591_p1, RrC4382_p1, RrC2729_p2, RrC10116_p1, RrC8231_p1, RrC5684_p1, RrC7266_p1, RrC6655_p2,
RrC2426_p1, RrC1709_p3, RrC5645_p2, RrC5107_p1, RrC5189_p2, RrC1729_p3, RrC9050_p2, RrC765_p5, RrC1543_p1, RrC3913_p1, RrC3475_p4, RrC9622_p2, RrC47488_p1, RrC6257_p3, RrC749_p4, RrC5499_p1, RrC2606_p2, RrC7857_p1, RrC4299_p3, RrC20579_p1, RrC25_p1, RrC18690_p2, RrC7529_p2, RrC9048_p1, RrC13027_p1,
RrC5837_p3, RrC16992_p2, RrC962_p4, RrC146_p6, RrC11528_p1, RrC6260_p1, RrC4812_p2, RrC46_p4, RrC4617_p2, RrC20939_p1, RrC9350_p1, RrC2440_p2, RrC2862_p2, RrC54988_p1, RrC26860_p1, RrC4270_p6, RrC15764_p1, RrC18806_p1, RrC8850_p2, RrC4143_p3, RrC137_p9, RrC8827_p3, RrC13766_p2, RrC1883_p3, RrC209_p5,
RrC1856_p1, RrC530_p9, RrC8295_p1, RrC2715_p2, RrC19125_p1, RrC2993_p1, RrC4573_p1, RrC3657_p2, RrC4411_p2, RrC21561_p2, RrC784_p3, RrC158_p5, RrC3759_p2, RrC3797_p1, RrC4304_p3, RrC3487_p2, RrC17280_p1, RrC11580_p2, RrC3796_p1, RrC1_p16, RrC17653_p1, RrC3109_p1, RrC13595_p1, RrC29997_p1, RrC663_p3,
RrC397_p5, RrC1060_p3, RrC2713_p3, RrC9102_p3, RrC17860_p1, RrC150_p4, RrC1756_p1, RrC10405_p1, RrC3176_p1, RrC758_p1, RrC1800_p3, RrC600_p7, RrC16490_p1, RrC676_p1, RrC6204_p2, RrC153_p2, RrC5393_p2, RrC9847_p1, RrC10699_p1, RrC2150_p1, RrC12223_p1, RrC2470_p4, RrC7770_p2, RrC1117_p1, RrC20577_p1,
RrC9262_p2, RrC2083_p3, RrC18607_p1, RrC8983_p2, RrC7730_p2, RrC14656_p1, RrC465_p7, RrC1887_p1, RrC1706_p1, RrC6579_p1, RrC11495_p2, RrC6478_p2, RrC6142_p4, RrC249_p2, RrC233_p11, RrC1569_p2, RrC40097_p1, RrC72_p13, RrC165_p4, RrC2116_p2, RrC51_p6, RrC250_p6, RrC7555_p1, RrC50788_p1, RrC14690_p1,
RrC7499_p1, RrC10079_p5, RrC15818_p1, RrC540_p5, RrC3809_p2, RrC4797_p1, RrC8219_p1, RrC2059_p2, RrC10666_p1, RrC852_p3, RrC368_p2, RrC4471_p3, RrC9267_p1, RrC3582_p2, RrC33203_p1, RrC3500_p2, RrC2293_p3, RrC1100_p5, RrC9774_p2, RrC1296_p1, RrC3177_p4, RrC10136_p1, RrC1842_p3, RrC1018_p4, RrC15236_p1,
RrC5744_p2, RrC6039_p2, RrC11713_p1, RrC16194_p1, RrC5561_p4, RrC9903_p2, RrC28672_p1, RrC1317_p4, RrC6851_p1, RrC908_p6, RrC295_p10, RrC719_p7, RrC2199_p1, RrC4651_p1, RrC546_p8, RrC5633_p2, RrC17005_p1, RrC3640_p3, RrC33142_p1, RrC482_p2, RrC755_p4, RrC876_p3, RrC199_p15, RrC12549_p2, RrC4160_p1,
RrC660_p7, RrC830_p2, RrC2279_p4, RrC1360_p3, RrC971_p1, RrC5379_p3, RrC4664_p1, RrC4471_p2, RrC13606_p1, RrC1183_p3, RrC6805_p1, RrC784_p1, RrC14880_p1, RrC3945_p3, RrC2132_p4, RrC35437_p1, RrC1635_p7, RrC20018_p1, RrC16451_p1, RrC34322_p1, RrC8908_p1, RrC25755_p1, RrC9069_p1, RrC10770_p1, RrC523_p5
